EMBL GEMs Rhizobium gallicum bv gallicum R602: Cofactor and Prosthetic Group Biosynthesis
Organism: Rhizobium gallicum bv gallicum R602
148 reactions and 129 genes.
The model file names no subsystems; reactions are grouped by the subsystem or pathway that their identifiers have in BiGG, VMH, KEGG or MetaCyc, so a group may be only a fragment of its pathway.

reaction | equation | compartment | EC | gene rule | PMID
4-amino-4-deoxychorismate synthase | Chorismate + L-Glutamine → 4-amino-4-deoxychorismate + L-Glutamate | cytosol | 2.6.1.85 | WP_039846989.1 | -
4-aminobenzoate synthase | 4-amino-4-deoxychorismate → 4-Aminobenzoate + H+ + Pyruvate | cytosol | 4.1.3.38 | WP_039846701.1 or WP_039846989.1 | -
Dihydropteroate synthase | 4-Aminobenzoate + 6-hydroxymethyl-dihydropterin pyrophosphate → Dihydropteroate + Diphosphate | cytosol | 2.5.1.15 | WP_039845048.1 | -
Dihydrofolate synthase | ATP + Dihydropteroate + L-Glutamate → ADP + 7,8-Dihydrofolate + H+ + Phosphate | cytosol | 6.3.2.17 | WP_039843413.1 | -
Dihydrofolate reductase | 7,8-Dihydrofolate + H+ + NADPH ⇌ NADP+ + 5,6,7,8-Tetrahydrofolate | cytosol | 1.5.1.3 | WP_039845308.1 | -
1-deoxy-D-xylulose 5-phosphate synthase | Glyceraldehyde 3-phosphate + H+ + Pyruvate → CO2 + 1-deoxy-D-xylulose 5-phosphate | cytosol | 2.2.1.7 | WP_039844168.1 | -
1-deoxy-D-xylulose reductoisomerase | 1-deoxy-D-xylulose 5-phosphate + H+ + NADPH → 2-C-methyl-D-erythritol 4-phosphate + NADP+ | cytosol | 1.1.1.267 | WP_039846316.1 | -
2-C-methyl-D-erythritol 4-phosphate cytidylyltransferase | 2-C-methyl-D-erythritol 4-phosphate + CTP + H+ → 4-(cytidine 5'-diphospho)-2-C-methyl-D-erythritol + Diphosphate | cytosol | 2.7.7.60 | - | -
4-(cytidine 5'-diphospho)-2-C-methyl-D-erythritol kinase | 4-(cytidine 5'-diphospho)-2-C-methyl-D-erythritol + ATP → 2-phospho-4-(cytidine 5'-diphospho)-2-C-methyl-D-erythritol + ADP + H+ | cytosol | 2.7.1.148 | WP_039844141.1 | -
2-C-methyl-D-erythritol 2,4-cyclodiphosphate synthase | 2-phospho-4-(cytidine 5'-diphospho)-2-C-methyl-D-erythritol → 2-C-methyl-D-erythritol 2,4-cyclodiphosphate + CMP | cytosol | 4.6.1.12 | WP_039844826.1 | -
2C-methyl-D-erythritol 2,4 cyclodiphosphate dehydratase | 2-C-methyl-D-erythritol 2,4-cyclodiphosphate + NADH → 1-hydroxy-2-methyl-2-(E)-butenyl 4-diphosphate + H2O + NAD+ | cytosol | - | WP_039846465.1 | -
1-hydroxy-2-methyl-2-(E)-butenyl 4-diphosphate reductase (dmpp) | H+ + 1-hydroxy-2-methyl-2-(E)-butenyl 4-diphosphate + NADH → Dimethylallyl diphosphate + H2O + NAD+ | cytosol | 1.17.1.2 | WP_022713201.1 or WP_039844194.1 | -
Dimethylallyltranstransferase | Dimethylallyl diphosphate + Isopentenyl diphosphate → Geranyl diphosphate + Diphosphate | cytosol | 2.5.1.1 | WP_039844143.1 or WP_039846464.1 or WP_040114484.1 | -
Geranyltranstransferase | Geranyl diphosphate + Isopentenyl diphosphate → Farnesyl diphosphate + Diphosphate | cytosol | 2.5.1.10 | WP_039844143.1 or WP_039846464.1 or WP_040114484.1 | -
Heme O synthase | Farnesyl diphosphate + H2O + Protoheme → Heme O + Diphosphate | cytosol | 2.5.1.- | WP_022716478.1 | -
Octaprenyl pyrophosphate synthase | Farnesyl diphosphate + 5 Isopentenyl diphosphate → All-trans-Octaprenyl diphosphate + 5 Diphosphate | cytosol | 2.5.1.90 | WP_039844143.1 | -
1,4-dihydroxy-2-naphthoate octaprenyltransferase | 1,4-Dihydroxy-2-naphthoate + All-trans-Octaprenyl diphosphate → 2-Demethylmenaquinone 8 + CO2 + H+ + Diphosphate | cytosol | - | - | -
S-adenosylmethione:2-demethylmenaquinone methyltransferase | 2-Demethylmenaquinone 8 + S-Adenosyl-L-methionine → S-Adenosyl-L-homocysteine + H+ + Menaquinone 8 | cytosol | - | WP_039843693.1 or WP_040115357.1 | -
L-aspartate oxidase | L-Aspartate + Menaquinone 8 → H+ + Iminoaspartate + Menaquinol 8 | cytosol | - | WP_039844254.1 | -
Quinolinate synthase | Dihydroxyacetone phosphate + Iminoaspartate → 2 H2O + Phosphate + Quinolinate | cytosol | 2.5.1.72 | WP_039844253.1 | -
Nicotinate-nucleotide diphosphorylase (carboxylating) | 2 H+ + 5-Phospho-alpha-D-ribose 1-diphosphate + Quinolinate → CO2 + Nicotinate D-ribonucleotide + Diphosphate | cytosol | 2.4.2.19 | WP_039844255.1 | -
Hydroxybenzoate octaprenyltransferase | 4-Hydroxybenzoate + All-trans-Octaprenyl diphosphate → 3-Octaprenyl-4-hydroxybenzoate + Diphosphate | cytosol | 2.5.1.39 | WP_039846649.1 | -
Octaprenyl-hydroxybenzoate decarboxylase | 3-Octaprenyl-4-hydroxybenzoate + H+ → 2-Octaprenylphenol + CO2 | cytosol | 4.1.1.98 | WP_040116705.1 | -
2-Octaprenylphenol hydroxylase | 2-Octaprenylphenol + 0.5 O2 → 2-Octaprenyl-6-hydroxyphenol | cytosol | - | WP_039843692.1 | -
Undecaprenyl diphosphate synthase | Farnesyl diphosphate + 8 Isopentenyl diphosphate → 8 Diphosphate + Undecaprenyl diphosphate | cytosol | 2.5.1, 2.5.1.31, 2.5.1. | WP_039844800.1 | -
1-hydroxy-2-methyl-2-(E)-butenyl 4-diphosphate reductase (ipdp) | H+ + 1-hydroxy-2-methyl-2-(E)-butenyl 4-diphosphate + NADH → H2O + Isopentenyl diphosphate + NAD+ | cytosol | 1.17.1.2 | WP_022713201.1 or WP_039844194.1 | -
Pyridoxine 5'-phosphate synthase | 1-deoxy-D-xylulose 5-phosphate + NAD+ + O-Phospho-4-hydroxy-L-threonine → CO2 + H+ + 2 H2O + NADH + Pyridoxine 5'-phosphate + Phosphate | cytosol | - | (WP_039843907.1 and WP_039845286.1) or (WP_039844460.1 and WP_039845286.1) | -
Pyridoxine 5'-phosphate oxidase | O2 + Pyridoxine 5'-phosphate → Hydrogen peroxide + Pyridoxal 5'-phosphate | cytosol | 1.4.3.5 | WP_039844182.1 | -
D-alanine transaminase | D-Alanine + Pyridoxal 5'-phosphate → Pyridoxamine 5'-phosphate + Pyruvate | cytosol | - | WP_039844502.1 | -
Hypothetical enyme | H2O + Pyridoxamine 5'-phosphate → Phosphate + Pyridoxamine | cytosol | 3.1.3.74 | WP_040115522.1 | -
Pyridoxamine kinase | ATP + Pyridoxamine → ADP + H+ + Pyridoxamine 5'-phosphate | cytosol | 2.7.1.35 | WP_039847051.1 | -
Pyridoxamine 5'-phosphate oxidase | H2O + O2 + Pyridoxamine 5'-phosphate → Hydrogen peroxide + Ammonium + Pyridoxal 5'-phosphate | cytosol | 1.4.3.5 | WP_039844182.1 | -
Alanine transaminase | L-Alanine + Pyridoxal 5'-phosphate → Pyridoxamine 5'-phosphate + Pyruvate | cytosol | - | WP_039844502.1 | -
Pyridoxal 5-phosphate phosphatase | H2O + Pyridoxal 5'-phosphate → Phosphate + Pyridoxal | cytosol | 3.1.3.74 | WP_039847051.1 or WP_040115522.1 | -
Pyridoxal kinase | ATP + Pyridoxal → ADP + H+ + Pyridoxal 5'-phosphate | cytosol | 2.7.1.35 | WP_039847051.1 | -
Pyridoxine 5-phosphate phosphatase | H2O + Pyridoxine 5'-phosphate → Phosphate + Pyridoxine | cytosol | 3.1.3.74 | WP_039847051.1 or WP_040115522.1 | -
Pyridoxine kinase | ATP + Pyridoxine → ADP + H+ + Pyridoxine 5'-phosphate | cytosol | 2.7.1.35 | WP_039847051.1 | -
Thiazole phosphate synthesis | ATP + L-Cysteine + 1-deoxy-D-xylulose 5-phosphate + L-Tyrosine → 4-Methyl-5-(2-phosphoethyl)-thiazole + L-Alanine + AMP + CO2 + H+ + H2O + Diphosphate + 4-Hydroxy-benzyl alcohol | cytosol | - | WP_040115564.1 | -
Thiamine-phosphate diphosphorylase | 2-Methyl-4-amino-5-hydroxymethylpyrimidine diphosphate + 4-Methyl-5-(2-phosphoethyl)-thiazole + H+ → Diphosphate + Thiamin monophosphate | cytosol | 2.5.1.3 | WP_039846056.1 or WP_040115563.1 | -
Thiamine-phosphate kinase | ATP + Thiamin monophosphate → ADP + Thiamine diphosphate | cytosol | 2.7.4.16 | - | -
Gamma-glutamylcysteine synthetase | ATP + L-Cysteine + L-Glutamate → ADP + Gamma-L-Glutamyl-L-cysteine + H+ + Phosphate | cytosol | 6.3.2.2 | - | -
Glutathione synthetase | ATP + Gamma-L-Glutamyl-L-cysteine + Glycine → ADP + Reduced glutathione + H+ + Phosphate | cytosol | 6.3.2.3 | WP_039843656.1 or WP_040115824.1 | -
Formaldehyde glutathione ligase (spontaneous) | Formaldehyde + Reduced glutathione ⇌ Hydroxymethylglutathione | cytosol | 4.4.1.22 | none (spontaneous) | -
Formaldehyde dehydrogenase | Hydroxymethylglutathione + NAD+ ⇌ S-Formylglutathione + H+ + NADH | cytosol | 1.1.1, 1.1.1.284 | WP_040115259.1 | -
S-Formylglutathione hydralase | S-Formylglutathione + H2O → Formate + Reduced glutathione + H+ | cytosol | 3.1.2.12 | WP_039844977.1 | -
Glutathione oxidoreductase | Oxidized glutathione + H+ + NADPH ⇌ 2 Reduced glutathione + NADP+ | cytosol | 1.8.1.7 | WP_039845067.1 | -
Glutamyl-tRNA synthetase | ATP + L-Glutamate + TRNA (Glu) → AMP + L-Glutamyl-tRNA(Glu) + Diphosphate | cytosol | 6.1.1.24 | WP_039846165.1 or WP_039846274.1 | -
Glutamyl-tRNA reductase | L-Glutamyl-tRNA(Glu) + H+ + NADPH → L-Glutamate 1-semialdehyde + NADP+ + TRNA (Glu) | cytosol | 1.2.1.70 | - | -
Glutamate-1-semialdehyde aminotransferase | L-Glutamate 1-semialdehyde ⇌ 5-Amino-4-oxopentanoate | cytosol | 5.4.3.8 | WP_052451733.1 | -
Porphobilinogen synthase | 2 5-Amino-4-oxopentanoate → H+ + 2 H2O + Porphobilinogen | cytosol | 4.2.1.24 | WP_039844499.1 | -
Hydroxymethylbilane synthase | H2O + 4 Porphobilinogen → Hydroxymethylbilane + 4 Ammonium | cytosol | 4.3.1.8 | - | -
Uroporphyrinogen-III synthase | Hydroxymethylbilane → H2O + Uroporphyrinogen III | cytosol | 4.2.1.75 | WP_039845159.1 | -
Uroporphyrinogen methyltransferase | 2 S-Adenosyl-L-methionine + Uroporphyrinogen III → 2 S-Adenosyl-L-homocysteine + Dihydrosirohydrochlorin + H+ | cytosol | 2.1.1.107 | WP_039844835.1 or WP_039845159.1 or WP_040115686.1 | -
Sirohydrochlorin dehydrogenase (NAD) | Dihydrosirohydrochlorin + NAD+ → H+ + NADH + Sirohydrochlorin | cytosol | 1.3.1.76 | WP_039844835.1 or WP_040115686.1 | -
Sirohydrochlorin ferrochelatase | Fe2+ + Sirohydrochlorin → 3 H+ + Siroheme | cytosol | 4.99.1.4 | WP_039844835.1 or WP_040115686.1 | -
Uroporphyrinogen decarboxylase (uroporphyrinogen III) | 4 H+ + Uroporphyrinogen III → 4 CO2 + Coproporphyrinogen III | cytosol | 4.1.1.37 | - | -
Coproporphyrinogen oxidase (O2 required) | Coproporphyrinogen III + 2 H+ + O2 → 2 CO2 + 2 H2O + Protoporphyrinogen IX | cytosol | 1.3.3.3 | WP_039845489.1 or WP_040114191.1 | -
Protoporphyrinogen oxidase (aerobic) | 1.5 O2 + Protoporphyrinogen IX → 3 H2O + Protoporphyrin | cytosol | 1.3.3.4 | WP_039846243.1 or WP_039846549.1 | -
Ferrochelatase | Fe2+ + Protoporphyrin → 2 H+ + Protoheme | cytosol | 4.99.1.1 | WP_039846076.1 | -
Oxygen Independent coproporphyrinogen-III oxidase | 2 S-Adenosyl-L-methionine + Coproporphyrinogen III → 2 CO2 + 2 5'-Deoxyadenosine + 2 L-Methionine + Protoporphyrinogen IX | cytosol | 1.3.99.22 | WP_039843703.1 or WP_040114212.1 or WP_040116700.1 | -
5'-deoxyadenosine nuclosidase | 5'-Deoxyadenosine + H2O → 5'-deoxyribose + Adenine | cytosol | - | WP_039843639.1 | -
O-Phospho-4-hydroxy-L-threonine:2-oxoglutarate aminotransferase | L-Glutamate + 2-Oxo-3-hydroxy-4-phosphobutanoate ⇌ 2-Oxoglutarate + O-Phospho-4-hydroxy-L-threonine | cytosol | 2.6.1.52 | - | -
4-Hydroxy-L-threonine synthase | H2O + O-Phospho-4-hydroxy-L-threonine → 4-Hydroxy-L-threonine + Phosphate | cytosol | 4.2.3.1 | WP_039846659.1 | -
4-Hydroxy-L-threonine kinase | 4-Hydroxy-L-threonine + ATP → ADP + H+ + O-Phospho-4-hydroxy-L-threonine | cytosol | 2.7.1 | - | -
S-adenosylmethione:2-demthylmenaquinole methyltransferase (menaquinone 8) | 2-Demethylmenaquinol 8 + S-Adenosyl-L-methionine → S-Adenosyl-L-homocysteine + H+ + Menaquinol 8 | cytosol | 2.1.1.163 | WP_039843693.1 or WP_039846580.1 | -
4-amino-2-methyl-5-phosphomethylpyrimidine synthetase | 5-amino-1-(5-phospho-D-ribosyl)imidazole + H2O → 4-Amino-2-methyl-5-phosphomethylpyrimidine + 2 Formate + 4 H+ | cytosol | - | WP_040115567.1 | -
Phosphomethylpyrimidine kinase | 4-Amino-2-methyl-5-phosphomethylpyrimidine + ATP → 2-Methyl-4-amino-5-hydroxymethylpyrimidine diphosphate + ADP | cytosol | 2.7.4.7 | WP_040115385.1 | -
4-amino-2-methyl-5-phosphomethylpyrimidine synthetase | 5-amino-1-(5-phospho-D-ribosyl)imidazole + H2O + NAD+ → 4-Amino-2-methyl-5-phosphomethylpyrimidine + 2 Formate + 3 H+ + NADH | cytosol | - | WP_040115567.1 | -
Aspartate 1-decarboxylase | L-Aspartate + H+ → Beta-Alanine + CO2 | cytosol | 4.1.1.15 | WP_040114288.1 | -
Pantothenate synthase | Beta-Alanine + ATP + (R)-Pantoate → AMP + H+ + (R)-Pantothenate + Diphosphate | cytosol | 6.3.2.1 | WP_040115719.1 | -
Pantothenate kinase | ATP + (R)-Pantothenate → D-4'-Phosphopantothenate + ADP + H+ | cytosol | 2.7.1.33 | WP_039843430.1 | -
Phosphopantothenate-cysteine ligase | D-4'-Phosphopantothenate + CTP + L-Cysteine → N-((R)-4-Phosphopantothenoyl)-L-cysteine + CMP + H+ + Diphosphate | cytosol | 6.3.2.5 | WP_039843681.1 | -
Phosphopantothenoylcysteine decarboxylase | N-((R)-4-Phosphopantothenoyl)-L-cysteine + H+ → CO2 + Pantetheine 4'-phosphate | cytosol | 4.1.1.36 | WP_039843681.1 | -
Pantetheine-phosphate adenylyltransferase | ATP + H+ + Pantetheine 4'-phosphate → Dephospho-CoA + Diphosphate | cytosol | 2.7.7.3 | WP_039844877.1 | -
Dephospho-CoA kinase | ATP + Dephospho-CoA → ADP + CoA + H+ | cytosol | 2.7.1.24 | WP_039843398.1 | -
L-aspartate oxidase | L-Aspartate + Ubiquinone-8 → H+ + Iminoaspartate + Ubiquinol-8 | cytosol | - | WP_039844254.1 | -
L-aspartate oxidase | L-Aspartate + Fumarate → H+ + Iminoaspartate + Succinate | cytosol | 1.5.99 | WP_039844254.1 | -
L-aspartate oxidase | L-Aspartate + O2 → H+ + Hydrogen peroxide + Iminoaspartate | cytosol | 1.4.3.16 | WP_039844254.1 | -
Biotin synthase (ala-L producing) | L-Cysteine + Dethiobiotin → L-Alanine + Biotin + 2 H+ | cytosol | - | WP_082046733.1 | -
Biotin synthase | Dethiobiotin + 2 Sulfur ⇌ Biotin + Hydrogen sulfide | cytosol | 2.8.1.6 | - | -
Biotin synthase | S-Adenosyl-L-methionine + Dethiobiotin + Sulfur → Biotin + 5'-Deoxyadenosine + H+ + L-Methionine | cytosol | 2.8.1.6 | WP_082046733.1 | -
Cyclic pyranopterin monophosphate synthase | GTP + H2O → Cyclic pyranopterin monophosphate + Diphosphate | cytosol | 4.1.99.18 | - | -
Molybdopterin synthase | Cyclic pyranopterin monophosphate + Cu2+ + 2 MoaD Protein with thiocarboxylate → 5 H+ + 2 MoaD Protein with carboxylate + Molybdopterin | cytosol | - | - | -
Molybdopterin synthase sulfurylase | ATP + H+ + MoaD Protein with carboxylate → MoaD Protein with bound AMP + Diphosphate | cytosol | - | WP_040114094.1 or WP_040116217.1 | -
MoaD sulfuration (nadh, assumed) | IscS with bound sulfur + MoaD Protein with bound AMP + NADH → AMP + IscS sulfur acceptor protein + MoaD Protein with thiocarboxylate + NAD+ | cytosol | - | - | -
ISC Cysteine desulfuration | L-Cysteine + IscS sulfur acceptor protein → L-Alanine + IscS with bound sulfur | cytosol | - | WP_039844993.1 or WP_040114253.1 | -
ISC [2Fe-2S] regeneration | [2Fe-1S] desulfurated iron-sulfur cluster + IscS with bound sulfur + IscU scaffold protein → 4 H+ + IscS sulfur acceptor protein + IscU with bound [2Fe-2S] cluster | cytosol | - | (WP_039844993.1 and WP_082046642.1) or (WP_040114253.1 and WP_082046642.1) | -
ISC [2Fe-2S] Synthesis II | FADH2 + 2 Fe2+ + 2 IscS with bound sulfur + IscU with bound [2Fe-2S] cluster → FAD + 6 H+ + 2 IscS sulfur acceptor protein + IscU with two bound [2Fe-2S] clusters | cytosol | - | (WP_039844993.1 and WP_082046642.1) or (WP_040114253.1 and WP_082046642.1) | -
ISC [4Fe-4S] Reduction | FADH2 + 2 H+ + IscU with two bound [2Fe-2S] clusters → FAD + IscU with bound [4Fe-4S] cluster | cytosol | - | (WP_039844993.1 and WP_082046642.1) or (WP_040114253.1 and WP_082046642.1) | -
ISC [4Fe-4S] Transfer | 4 H+ + IscU with bound [4Fe-4S] cluster → [4Fe-4S] iron-sulfur cluster + IscU scaffold protein | cytosol | - | (WP_039844993.1 and WP_082046642.1) or (WP_040114253.1 and WP_082046642.1) | -
Lipoate synthase | [4Fe-4S] iron-sulfur cluster + 2 S-Adenosyl-L-methionine + H+ + NAD+ + Octanoate (protein bound) → [2Fe-2S] iron-sulfur cluster + 2 5'-Deoxyadenosine + 2 Fe2+ + Lipoate (protein bound) + 2 L-Methionine + NADH | cytosol | - | WP_039844822.1 | -
Biotin synthase | [2Fe-2S] iron-sulfur cluster + S-Adenosyl-L-methionine + Dethiobiotin → [2Fe-1S] desulfurated iron-sulfur cluster + Biotin + 5'-Deoxyadenosine + H+ + L-Methionine | cytosol | - | WP_082046733.1 | -
SUF [2Fe-2S] regeneration | [2Fe-1S] desulfurated iron-sulfur cluster + ATP + H2O + SufBCD scaffold complex + SufSE with bound sulfur → ADP + 5 H+ + Phosphate + SufBCD with bound [2Fe-2S] cluster + SufSE sulfur acceptor complex | cytosol | - | WP_022714528.1 and WP_022715290.1 and WP_039844990.1 and WP_039844991.1 and WP_039844992.1 | -
SUF [2Fe-2S] Synthesis II | ATP + FADH2 + 2 Fe2+ + H2O + SufBCD with bound [2Fe-2S] cluster + 2 SufSE with bound sulfur → ADP + FAD + 7 H+ + Phosphate + SufBCD with two bound [2Fe-2S] clusters + 2 SufSE sulfur acceptor complex | cytosol | - | - | -
SUF [4Fe-4S] Reduction | FADH2 + 2 H+ + SufBCD with two bound [2Fe-2S] clusters → FAD + SufBCD with bound [4Fe-4S] cluster | cytosol | - | WP_022715290.1 and WP_039844991.1 and WP_039844992.1 | -
SUF [4Fe-4S] Transfer | 4 H+ + SufBCD with bound [4Fe-4S] cluster → [4Fe-4S] iron-sulfur cluster + SufBCD scaffold complex | cytosol | - | WP_022715290.1 and WP_039844991.1 and WP_039844992.1 and WP_039846772.1 | -
SUF Cysteine desulfuration | L-Cysteine + SufSE sulfur acceptor complex → L-Alanine + SufSE with bound sulfur | cytosol | - | WP_022714528.1 and WP_039844990.1 | -
SUF [2Fe-2S] Transfer | 4 H+ + SufBCD with bound [2Fe-2S] cluster → [2Fe-2S] iron-sulfur cluster + SufBCD scaffold complex | cytosol | - | WP_022715290.1 and WP_039844991.1 and WP_039844992.1 and WP_039846772.1 | -
ISC [2Fe-2S] Transfer | 4 H+ + IscU with bound [2Fe-2S] cluster → [2Fe-2S] iron-sulfur cluster + IscU scaffold protein | cytosol | - | (WP_039844993.1 and WP_082046642.1) or (WP_040114253.1 and WP_082046642.1) | -
Molybdopterin adenylyltransferase | ATP + H+ + Molybdopterin → Adenylated molybdopterin + Diphosphate | cytosol | 2.7.7.75 | WP_039844140.1 | -
Bis-molybdenum cofactor synthase | Molybdenum cofactor + Adenylated molybdopterin → AMP + Bis-molybdenum cofactor + Cu2+ | cytosol | - | WP_039844929.1 | -
Bis-molybdopterin guanine dinucleotide synthase (single GDP) | Bis-molybdenum cofactor + GTP + H+ → Bis-molybdopterin mono-guanine dinucleotide + Diphosphate | cytosol | - | WP_039845083.1 or WP_039845084.1 or (WP_039845083.1 and WP_039845084.1) | -
Bis-molybdopterin guanine dinucleotide synthase | Bis-molybdopterin mono-guanine dinucleotide + GTP + H+ → Bis-molybdopterin guanine dinucleotide + Diphosphate | cytosol | - | WP_039845083.1 or WP_039845084.1 or (WP_039845083.1 and WP_039845084.1) | -
Molybdenum cofactor synthase | 2 H+ + Molybdate + Adenylated molybdopterin → AMP + Cu2+ + H2O + Molybdenum cofactor | cytosol | - | WP_039844929.1 | -
3,4-Dihydroxy-2-butanone-4-phosphate synthase | D-Ribulose 5-phosphate → 3,4-dihydroxy-2-butanone 4-phosphate + Formate + H+ | cytosol | 4.1.99.12 | WP_022716496.1 or WP_040116673.1 or WP_074070628.1 | -
Riboflavin synthase | 4-(1-D-Ribitylamino)-5-aminouracil + 3,4-dihydroxy-2-butanone 4-phosphate → 6,7-Dimethyl-8-(1-D-ribityl)lumazine + 2 H2O + Phosphate | cytosol | 2.5.1.78 | WP_039844509.1 | -
Riboflavin synthase | 2 6,7-Dimethyl-8-(1-D-ribityl)lumazine → 4-(1-D-Ribitylamino)-5-aminouracil + Riboflavin | cytosol | 2.5.1.9 | WP_039844505.1 | -
Riboflavin kinase | ATP + Riboflavin → ADP + FMN + H+ | cytosol | 2.7.1.26 | WP_039844102.1 | -
FMN adenylyltransferase | ATP + FMN + H+ → FAD + Diphosphate | cytosol | 2.7.7.2 | WP_039844102.1 | -
FMN reductase | FMN + H+ + NADH → Reduced FMN + NAD+ | cytosol | 1.5.1.42 | WP_039845604.1 or WP_039846338.1 or WP_040114172.1 or WP_040114620.1 or WP_040114636.1 | -
FMN reductase | FMN + H+ + NADPH → Reduced FMN + NADP+ | cytosol | 1.5.1.39 | WP_039846338.1 or WP_040114172.1 or WP_040114620.1 or WP_040114636.1 | -
Erythrose 4-phosphate dehydrogenase | D-Erythrose 4-phosphate + H2O + NAD+ ⇌ 4-Phospho-D-erythronate + 2 H+ + NADH | cytosol | 1.2.1.72 | WP_039846045.1 | -
Erythronate 4-phosphate (4per) dehydrogenase | 4-Phospho-D-erythronate + NAD+ ⇌ H+ + NADH + 2-Oxo-3-hydroxy-4-phosphobutanoate | cytosol | 1.1.1.290 | - | -
GDP diphosphokinase | ATP + GDP → AMP + H+ + Guanosine 3',5'-bis(diphosphate) | cytosol | 2.7.6.5 | WP_039844412.1 | -
Guanosine-3',5'-bis(diphosphate) 3'-diphosphatase | H2O + Guanosine 3',5'-bis(diphosphate) → GDP + Diphosphate | cytosol | 3.1.7.2 | WP_039844412.1 | -
Glutathione hydralase (periplasmic) | Reduced glutathione + H2O → Cys-Gly + L-Glutamate | periplasm | 3.4.19, 3.4.19.13 | WP_039846060.1 or WP_040114787.1 | -
GTP cyclohydrolase I | GTP + H2O → 2-Amino-4-hydroxy-6-(erythro-1,2,3-trihydroxypropyl)dihydropteridine triphosphate + Formate + H+ | cytosol | 3.5.4.16 | WP_039844955.1 or WP_039845509.1 | -
Dihydroneopterin triphosphate pyrophosphatase | 2-Amino-4-hydroxy-6-(erythro-1,2,3-trihydroxypropyl)dihydropteridine triphosphate + H2O → Dihydroneopterin monophosphate + H+ + Diphosphate | cytosol | 3.6.1.67 | WP_039846256.1 or WP_039846514.1 or WP_052451657.1 or WP_082046599.1 | -
Dihydroneopterin monophosphate dephosphorylase | Dihydroneopterin monophosphate + H2O → Dihydroneopterin + Phosphate | cytosol | 3.6.1.- | WP_039845001.1 or WP_039846514.1 or WP_052451657.1 or WP_082046599.1 | -
Dihydroneopterin aldolase reversible | Dihydroneopterin ⇌ 6-hydroxymethyl dihydropterin + Glycolaldehyde | cytosol | 4.1.2.25 | WP_039845047.1 | -
6-hydroxymethyl-dihydropterin pyrophosphokinase | 6-hydroxymethyl dihydropterin + ATP → 6-hydroxymethyl-dihydropterin pyrophosphate + AMP + H+ | cytosol | 2.7.6.3 | WP_082046519.1 | -
GTP cyclohydrolase II (25drapp) | GTP + 3 H2O → 2,5-Diamino-6-(ribosylamino)-4-(3H)-pyrimidinone 5'-phosphate + Formate + 2 H+ + Diphosphate | cytosol | 3.5.4.25 | WP_022716496.1 | -
Diaminohydroxyphosphoribosylaminopryrimidine deaminase (25drapp) | 2,5-Diamino-6-(ribosylamino)-4-(3H)-pyrimidinone 5'-phosphate + H+ + H2O → 5-Amino-6-(5'-phosphoribosylamino)uracil + Ammonium | cytosol | 3.5.4.26 | WP_039844504.1 | -
5-amino-6-(5-phosphoribosylamino)uracil reductase | 5-Amino-6-(5'-phosphoribosylamino)uracil + H+ + NADPH → 5-Amino-6-(5'-phosphoribitylamino)uracil + NADP+ | cytosol | 1.1.1.193 | WP_039844504.1 or WP_040113987.1 | -
Pyrimidine phosphatase | 5-Amino-6-(5'-phosphoribitylamino)uracil + H2O → 4-(1-D-Ribitylamino)-5-aminouracil + Phosphate | cytosol | 3.1.3.- | - | -
GTP diphosphokinase | ATP + GTP → AMP + Guanosine 3'-diphosphate 5'-triphosphate + H+ | cytosol | 2.7.6.5 | WP_039844412.1 | -
Guanosine 3'-diphosphate 5'-triphosphate 3'-diphosphatase | Guanosine 3'-diphosphate 5'-triphosphate + H2O → GTP + Diphosphate | cytosol | 3.1.7.2 | WP_039844412.1 | -
Hydroxymethylpyrimidine kinase (ATP) | 4-Amino-5-hydroxymethyl-2-methylpyrimidine + ATP → 4-Amino-2-methyl-5-phosphomethylpyrimidine + ADP + H+ | cytosol | 2.7.1.49 | WP_039847051.1 or WP_040115385.1 | -
Isochorismate synthase | Chorismate ⇌ Isochorismate | cytosol | 5.4.4.2 | - | -
Isochorismatase | H2O + Isochorismate → 2,3-Dihydro-2,3-dihydroxybenzoate + Pyruvate | cytosol | 3.3.2.1 | - | -
2,3-dihydro-2,3-dihydroxybenzoate dehydrogenase | 2,3-Dihydro-2,3-dihydroxybenzoate + NAD+ ⇌ 2,3-Dihydroxybenzoate + H+ + NADH | cytosol | 1.3.1.28 | WP_039846645.1 or WP_052451895.1 | -
2,3-dihydroxybenzoate adenylate synthase | 2,3-Dihydroxybenzoate + ATP + H+ → (2,3-Dihydroxybenzoyl)adenylate + Diphosphate | cytosol | 2.7.7.58 | - | -
Enterochelin synthase | 3 (2,3-Dihydroxybenzoyl)adenylate + 3 L-seryl-AMP → 6 AMP + Enterochelin + 9 H+ | cytosol | - | WP_039844157.1 | -
Lipoyl(octanoyl) transferase | H+ + Octanoyl-ACP (n-C8:0ACP) → Acyl carrier protein + Octanoate (protein bound) | cytosol | - | WP_039844970.1 | -
3-methyl-2-oxobutanoate hydroxymethyltransferase | 3-Methyl-2-oxobutanoate + H2O + 5,10-Methylenetetrahydrofolate → 2-Dehydropantoate + 5,6,7,8-Tetrahydrofolate | cytosol | 2.1.2.11 | WP_040115718.1 | -
2-dehydropantoate 2-reductase | 2-Dehydropantoate + H+ + NADPH → NADP+ + (R)-Pantoate | cytosol | 1.1.1.169 | WP_022714456.1 or WP_039844654.1 | -
NAD diphosphatase | H2O + NAD+ → AMP + 2 H+ + NMN | cytosol | 3.6.1.9 | WP_039843496.1 or WP_039845337.1 | -
Nicotinamide-nucleotide adenylyltransferase | ATP + H+ + NMN → NAD+ + Diphosphate | cytosol | 2.7.7.18 | WP_052451625.1 | -
NAD kinase | ATP + NAD+ → ADP + H+ + NADP+ | cytosol | 2.7.1.23 | WP_039844623.1 | -
NAD synthase (nh3) | ATP + Deamino-NAD+ + Ammonium → AMP + H+ + NAD+ + Diphosphate | cytosol | 6.3.1.5 | WP_039846783.1 | -
Nmn hydrolysis | H2O + NMN → Phosphate + N Ribosylnicotinamide C11H15N2O5 | extracellular space | 3.1.3.5 | WP_040116261.1 | -
Nicotinamidase | H2O + Nicotinamide → Nicotinate + Ammonium | cytosol | 3.5.1.19 | WP_039845327.1 or WP_040114689.1 or WP_082046497.1 | -
Nicotinic acid mononucleotide pyrophosphorylase | ATP + H2O + Nicotinate + 5-Phospho-alpha-D-ribose 1-diphosphate → ADP + Nicotinate D-ribonucleotide + Phosphate + Diphosphate | cytosol | 6.3.4.21 | WP_039843551.1 | -
(L-seryl)adenylate synthase | ATP + H+ + L-Serine ⇌ Diphosphate + L-seryl-AMP | cytosol | - | WP_082046683.1 | -
O-succinylbenzoate-CoA synthase | 2-Succinyl-6-hydroxy-2,4-cyclohexadiene-1-carboxylate → H2O + O-Succinylbenzoate | cytosol | 4.2.1.113 | WP_040115519.1 | -
O-succinylbenzoate-CoA ligase | ATP + CoA + O-Succinylbenzoate → AMP + Diphosphate + O-Succinylbenzoyl-CoA | cytosol | 6.2.1.26 | - | -
1,4-dihydroxy-2-napthoyl-CoA synthase | H+ + O-Succinylbenzoyl-CoA → 1,4-dihydroxy-2-napthoyl-CoA + H2O | cytosol | - | - | -
1,4-dihydroxy-2-napthoyl-CoA thioesterase | 1,4-dihydroxy-2-napthoyl-CoA + H2O → CoA + 1,4-Dihydroxy-2-naphthoate + H+ | cytosol | - | WP_039846021.1 | -